# Chromatin organisation > post-translational histone modification > histone arginine methylation > histone methylase (PRMT1)

Organism: Marchantia polymorpha
Source: MapMan bin assignment (PLAZA 5.0)

Genes assigned to this bin (1):
- Mapoly0078s0032

Identifier: 12.3.4.1
Parent bin: Chromatin organisation > post-translational histone modification > histone arginine methylation
